Methionine biosynthesis in Qipengyuania flava 21-3

Genome GCF_008932225.1 (Alphaproteobacteria); 7 of 10 orthologous groups present.

- ThrA, Homoserine dehydrogenase (COG0460; EC 1.1.1.3): D0Y83_RS02400 (WP_151884888.1, 435 aa)
- MetC, Cystathionine gamma-synthase (COG0626; EC 2.5.1.48): D0Y83_RS05460 (WP_151885230.1, 435 aa), D0Y83_RS13085 (WP_151886121.1, 401 aa), D0Y83_RS14110 (WP_151886233.1, 403 aa)
- MET2, Homoserine O-acetyltransferase (COG2021; EC 2.3.1.31): D0Y83_RS05065 (WP_067465951.1, 362 aa)
- MET17, O-acetylhomoserine sulfhydrylase (COG2873; EC 2.5.1.49): D0Y83_RS09460 (WP_151885677.1, 428 aa)
- MetH1, Methionine synthase I (cobalamin-dependent), methyltransferase domain (COG0646; EC 2.1.1.13): D0Y83_RS05845 (WP_151885285.1, 346 aa)
- MetH2, Methionine synthase I, cobalamin-binding domain (COG1410; EC 2.1.1.13): D0Y83_RS05855 (WP_151885286.1, 867 aa)
- MetK, S-adenosylmethionine synthetase (COG0192; EC 2.5.1.6): D0Y83_RS02000 (WP_151884839.1, 412 aa)
Not found in this genome: MetA (COG1897), MetE (COG0620), MetK2 (COG1812)
